Organism: Ricinus communis
Source: PlantRegMap
Method: promoter motif matches that lie in conserved elements or pass the FunTFBS conservation filter

Targets with a functional binding site (FunTFBS) (4):
27777.t000012, 29680.t000021, 29814.t000028, 29908.t000209

Targets with a motif in a conserved element (25):
30170.t000496, 28883.t000041, 29631.t000063, 30027.t000045, 30174.t000192, 30170.t000722, 30190.t000418, 30184.t000022, 29475.t000012, 30068.t000047, 29661.t000013, 28202.t000006, 28192.t000013, 29968.t000031, 29826.t000008, 30190.t000120, 30190.t000559, 29813.t000020, 30072.t000043, 30174.t000045, 29738.t000046, 29656.t000018, 30128.t000227, 30205.t000047, 29739.t000051

Regulon: 30055.t000020 targets
